Organism: Paraburkholderia ribeironis. Proteins placed by automatic annotation (unreviewed entries).

Sub-pathway: thiamine phosphate from 4-amino-2-methyl-5-diphosphomethylpyrimidine and 4-methyl-5-(2-phosphoethyl)-thiazole
Step 1 of 1: thiamine phosphate synthase (EC 2.5.1.3). Genes: thiE (BN2475_90151, A0A1N7RNI9)
  4-methyl-5-(2-phosphooxyethyl)-thiazole + 4-amino-2-methyl-5-(diphosphooxymethyl)pyrimidine + H(+) = thiamine phosphate + diphosphate [RHEA:22328]
  2-[(2R,5Z)-2-carboxy-4-methylthiazol-5(2H)-ylidene]ethyl phosphate + 4-amino-2-methyl-5-(diphosphooxymethyl)pyrimidine + 2 H(+) = thiamine phosphate + CO2 + diphosphate [RHEA:47844]
  2-(2-carboxy-4-methylthiazol-5-yl)ethyl phosphate + 4-amino-2-methyl-5-(diphosphooxymethyl)pyrimidine + 2 H(+) = thiamine phosphate + CO2 + diphosphate [RHEA:47848]

Sub-pathway: thiamine diphosphate from thiamine phosphate
Step 1 of 1: thiamine-phosphate kinase (EC 2.7.4.16). Genes: thiL (BN2475_470129, A0A1N7SAD3)
  thiamine phosphate + ATP = thiamine diphosphate + ADP [RHEA:15913]

Not placed at a step:
Member: phosphomethylpyrimidine synthase (EC 4.1.99.17). Genes: thiC (BN2475_180049, A0A1N7RUW0)
  5-amino-1-(5-phospho-beta-D-ribosyl)imidazole + S-adenosyl-L-methionine = 4-amino-2-methyl-5-(phosphooxymethyl)pyrimidine + CO + 5'-deoxyadenosine + formate + L-methionine + 3 H(+) [RHEA:24840]
Member: thiazole synthase (EC 2.8.1.10). Genes: thiG (BN2475_90152, A0A1N7RNG4)
  [ThiS sulfur-carrier protein]-C-terminal-Gly-aminoethanethioate + 2-iminoacetate + 1-deoxy-D-xylulose 5-phosphate = [ThiS sulfur-carrier protein]-C-terminal Gly-Gly + 2-[(2R,5Z)-2-carboxy-4-methylthiazol-5(2H)-ylidene]ethyl phosphate + 2 H2O + H(+) [RHEA:26297]
Other members. Genes: BN2475_80039 (A0A1N7RM66), thiD (BN2475_120148, A0A1N7RRD8)

Pathway: thiamine diphosphate biosynthesis (cofactor biosynthesis) in Paraburkholderia ribeironis.
